Glycolate biosynthesis in Burkholderia reimsis

Class: Organic acid metabolism. Proteins placed by automatic annotation (unreviewed entries).

Sub-pathway: glycolate from 2-phosphoglycolate
Step 1 of 1: phosphoglycolate phosphatase (EC 3.1.3.18). Genes: DPV79_40240 (A0A365QHV1)
  2-phosphoglycolate + H2O = glycolate + phosphate [RHEA:14369]
